EMBL GEMs Mycobacterium insubricum DSM 45130: Glycine and Serine Metabolism
Organism: Mycobacterium insubricum DSM 45130
7 reactions and 7 genes.
The model file names no subsystems; reactions are grouped by the subsystem or pathway that their identifiers have in BiGG, VMH, KEGG or MetaCyc, so a group may be only a fragment of its pathway.

- Nicotinamide adenine dinucleotide phosphate + D-Serine <=> 2-Aminomalonate semialdehyde + H+ + Nicotinamide adenine dinucleotide phosphate - reduced in the cytosol. D-serine dehydrogenase, encoded by WP_083031534.1.
- Nicotinamide adenine dinucleotide phosphate + L-Serine <=> 2-Aminomalonate semialdehyde + H+ + Nicotinamide adenine dinucleotide phosphate - reduced in the cytosol. L-serine dehydrogenase (EC 1.1.1.276), encoded by WP_083031534.1.
- 3-Phospho-D-glycerate + Nicotinamide adenine dinucleotide => 3-Phosphohydroxypyruvate + H+ + Nicotinamide adenine dinucleotide - reduced in the cytosol. Phosphoglycerate dehydrogenase (EC 1.1.1.95), encoded by WP_083029886.1.
- 3-Phosphohydroxypyruvate + L-Glutamate => 2-Oxoglutarate + O-Phospho-L-serine in the cytosol. Phosphoserine transaminase (EC 2.6.1.52), encoded by WP_083031162.1.
- H2O + O-Phospho-L-serine => Phosphate + L-Serine in the cytosol. Phosphoserine phosphatase (L-serine) (EC 3.1.3.3), encoded by WP_083029515.1 or WP_083031495.1.
- L-Serine + 5,6,7,8-Tetrahydrofolate <=> Glycine + H2O + 5,10-Methylenetetrahydrofolate in the cytosol. Glycine hydroxymethyltransferase, reversible (EC 2.1.2.1), encoded by WP_083029305.1.
- Nicotinamide adenine dinucleotide + L-Threonine => L-2-Amino-3-oxobutanoate + H+ + Nicotinamide adenine dinucleotide - reduced in the cytosol. L-threonine dehydrogenase (EC 1.1.1.103), encoded by WP_083031792.1.

Genes: WP_083031534.1, WP_083029305.1, WP_083029886.1, WP_083031162.1, WP_083029515.1, WP_083031495.1, WP_083031792.1